A KEGG organism pathway
Organism: Hymenobacter canadensis (Prokaryotes > Bacteria > Bacteroidota > Hymenobacter)
Projected from a reference pathway through KEGG orthologs, so not all of it need apply to this organism.

Genes
O3303_05050: exonuclease domain-containing protein [K02342; EC 2.7.7.7]
dnaE (O3303_10930): DNA polymerase III subunit alpha [K02337; EC 2.7.7.7]
dnaX (O3303_18475): DNA polymerase III subunit gamma/tau [K02343; EC 2.7.7.7]
O3303_11415: DNA polymerase III subunit delta [K02341; EC 2.7.7.7]
holA (O3303_05540): DNA polymerase III subunit delta [K02340; EC 2.7.7.7]
dnaN (O3303_03350): DNA polymerase III subunit beta [K02338; EC 2.7.7.7]
dnaB (O3303_07710): replicative DNA helicase [K02314; EC 5.6.2.3]
dnaG (O3303_04480): DNA primase [K02316; EC 2.7.7.101]
O3303_17445: single-stranded DNA-binding protein [K03111]
rnhA (O3303_02905): ribonuclease HI [K03469; EC 3.1.26.4]
O3303_10290: ribonuclease HII [K03470; EC 3.1.26.4]
polA (O3303_16570): DNA polymerase I [K02335; EC 2.7.7.7]
ligA (O3303_04675): NAD-dependent DNA ligase LigA [K01972; EC 6.5.1.2]

Name of this pathway: DNA replication - Hymenobacter canadensis
KEGG pathway hcw03030
Class: Genetic Information Processing > Replication and repair

A complex network of interacting proteins and enzymes is required for DNA replication. Generally, DNA replication follows a multistep enzymatic pathway. At the DNA replication fork, a DNA helicase (DnaB or MCM complex) precedes the DNA synthetic machinery and unwinds the duplex parental DNA in cooperation with the SSB or RPA. On the leading strand, replication occurs continuously in a 5 to 3 direction, whereas on the lagging strand, DNA replication occurs discontinuously by synthesis and joining of short Okazaki fragments. In prokaryotes, the leading strand replication apparatus consists of a DNA polymerase (pol III core), a sliding clamp (beta), and a clamp loader (gamma delta complex). The DNA primase (DnaG) is needed to form RNA primers. Normally, during replication of the lagging-strand DNA template, an RNA primer is removed either by an RNase H or by the 5 to 3 exonuclease activity of DNA pol I, and the DNA ligase joins the Okazaki fragments. In eukaryotes, three DNA polymerases (alpha, delta, and epsilon) have been identified. DNA primase forms a permanent complex with DNA polymerase alpha. PCNA and RFC function as a clamp and a clamp loader. FEN 1 and RNase H1 remove the RNA from the Okazaki fragments and DNA ligase I joins the DNA.
